Clusters of the STRING functional association network
Organism: Vreelandella aquamarina

Mixed, incl. PDZ domain 6, and PP-loop family: SEN58318.1, SEN72417.1, tilS, rnhB, SEN98791.1, SEN98841.1, SEN98898.1, uppS, frr, pyrH
Prokaryotic N-terminal methylation site: SEO28667.1, SEO35393.1, SEO35424.1, SEO35449.1, SEO35479.1
Mixed, incl. PDZ domain 6, and De novo CTP biosynthetic process: SEN98841.1, SEN98898.1, uppS, frr, pyrH
Mixed, incl. MPN domain, and Horizontal gene transfer: SEN21218.1, SEN39707.1, SEN40039.1, rsmI, SEN40842.1, SEN40903.1, SEN52051.1, SEO09660.1, SEO39195.1, SEO39227.1, SEO41693.1
Mixed, incl. Horizontal gene transfer, and Maf-like protein: SEN21218.1, SEN39707.1, SEN40039.1, SEN52051.1, SEO09660.1, SEO41693.1
Helix_turn_helix, mercury resistance, and tRNA wobble uridine modification: SEN84904.1, SEN84942.1, SEN84980.1, SEO27251.1, SEO27275.1
Mixed, incl. Ectoine metabolic process, and tRNA threonylcarbamoyladenosine modification: ectA, SEN03982.1, ectC, SEN04043.1, SEN04092.1, SEN04125.1, fur, SEN04220.1, SEN04727.1, SEN04749.1, SEN04780.1, SEN31580.1, SEN42274.1, SEN45982.1, tsaC, SEN54248.1, tsaD, SEN82646.1, rimK, SEN82712.1, SEN82749.1, SEN82790.1, SEN85830.1, SEN85859.1, SEN85892.1, SEN97035.1, SEN97056.1, SEO05528.1, SEO05706.1, SEO17819.1, SEO17886.1, SEO17913.1, SEO17930.1, SEO43984.1, SEO44020.1, SEO49488.1
Mixed, incl. Ectoine metabolic process, and Putative ATP-dependant zinc protease: ectA, SEN03982.1, ectC, SEN04043.1, SEN04092.1, SEN04125.1, fur, SEN04220.1, SEN04727.1, SEN04749.1, SEN04780.1, SEN45982.1, SEN54248.1, SEN82646.1, rimK, SEN82712.1, SEN82749.1, SEN82790.1, SEO05528.1, SEO05706.1, SEO17819.1, SEO17886.1, SEO17913.1, SEO17930.1
Ectoine metabolic process, and Cupin 2, conserved barrel: ectA, SEN03982.1, ectC, SEN04727.1, SEN04749.1, SEN04780.1, SEN45982.1, SEO05528.1, SEO05706.1, SEO17819.1, SEO17886.1, SEO17913.1, SEO17930.1
Ectoine biosynthetic process, and Creatinase, N-terminal: ectA, SEN03982.1, ectC, SEN45982.1, SEO05528.1
Mixed, incl. Putative ATP-dependant zinc protease, and ATP-grasp fold: SEN04043.1, SEN04092.1, SEN04125.1, fur, SEN04220.1, SEN54248.1, SEN82646.1, rimK, SEN82712.1, SEN82749.1, SEN82790.1
Mixed, incl. RimK-like ATP-grasp domain, and N-alpha-acetyl diaminobutyric acid deacetylase-like: SEN54248.1, SEN82646.1, rimK, SEN82712.1, SEN82749.1, SEN82790.1
Mixed, incl. Ferric-uptake regulator, and Protein carrier chaperone: SEN04043.1, SEN04092.1, SEN04125.1, fur, SEN04220.1
tRNA threonylcarbamoyladenosine modification, and PHP domain: SEN31580.1, SEN42274.1, tsaC, tsaD, SEN85830.1, SEN85859.1, SEN85892.1, SEO43984.1, SEO44020.1, SEO49488.1
tRNA threonylcarbamoyladenosine modification: SEN31580.1, SEN42274.1, tsaC, tsaD, SEN85830.1
Mostly uncharacterized, incl. Mtb iron assimilation by chelation, and Aminotransferase, class I/classII: SEN16333.1, SEN16370.1, SEN16396.1, SEN16429.1, SEN16469.1, SEN16498.1, SEN16536.1, SEN16575.1, SEN16613.1, SEN16214.1, SEN16243.1, SEN16261.1, SEN16299.1, SEN48221.1, SEN48257.1, SEN48287.1, SEN48327.1, SEN83841.1, SEN83874.1, SEN83904.1, SEO04529.1, SEO04551.1, SEO04574.1, SEO04600.1, SEO34842.1
Mostly uncharacterized, incl. Aminotransferase, class I/classII, and LOG family: SEN16333.1, SEN16370.1, SEN16396.1, SEN16429.1, SEN16469.1, SEN16498.1, SEN16536.1, SEN16575.1, SEN16613.1, SEN48221.1, SEN48257.1, SEN48287.1, SEN48327.1, SEO04529.1, SEO04551.1, SEO04574.1, SEO04600.1
Mixed, incl. LOG family, and Thioesterase superfamily: SEN16333.1, SEN16370.1, SEN16396.1, SEN16429.1, SEN16469.1, SEN16498.1
Mixed, incl. DbpA RNA binding domain   , and Protein kinase domain: SEN48221.1, SEN48257.1, SEN48287.1, SEN48327.1, SEO04529.1, SEO04551.1, SEO04574.1, SEO04600.1
Mixed, incl. Beta-lactamase activity, and Aldo/keto reductase family: SEN16214.1, SEN16243.1, SEN16261.1, SEN16299.1, SEN83841.1, SEO34842.1
Mixed, incl. Oxidoreductase activity, acting on single donors with incorporation of molecular oxygen, and Ketone catabolic process: gloB, SEN05829.1, SEN25285.1, tadA, SEN43060.1, SEN50740.1, SEN50773.1, SEN50817.1, SEN50848.1, SEN50878.1, SEN50922.1, SEN60445.1, SEN60478.1, SEN60515.1, SEN60548.1, SEN60579.1, SEN60614.1, SEN67761.1, SEN67797.1, SEN67834.1, SEN67877.1, SEN68021.1, SEN68057.1, SEN75382.1, SEN75402.1, SEN97310.1, SEN99553.1, SEO30475.1, SEO30356.1, SEO34132.1, SEO49311.1, SEO49343.1
Mixed, incl. Ketone catabolic process, and SLC26A/SulP transporter: gloB, SEN05829.1, tadA, SEN43060.1, SEN50740.1, SEN50773.1, SEN50817.1, SEN50848.1, SEN50878.1, SEN50922.1, SEN67761.1, SEN67797.1, SEN67834.1, SEN67877.1, SEN75382.1, SEN75402.1, SEN99553.1, SEO34132.1, SEO49311.1, SEO49343.1
Mixed, incl. Ketone catabolic process, and MafB19-like deaminase: gloB, tadA, SEN43060.1, SEN67761.1, SEN67797.1, SEN67834.1, SEN67877.1, SEN75382.1, SEN75402.1, SEO34132.1
Ketone catabolic process, and MafB19-like deaminase: gloB, tadA, SEN43060.1, SEN67797.1, SEO34132.1
Mixed, incl. Methyltransferase HemK-like, and Peptide chain release factor: SEN38192.1, prmC, prfA, SEN38310.1, lolB
Mixed, incl. ThiF/MoeB/HesA family, and SLC26A/SulP transporter: SEN50740.1, SEN50773.1, SEN50817.1, SEN50848.1, SEN50878.1, SEN50922.1
Mixed, incl. Ferrous iron binding, and Pirin: SEN60515.1, SEN60548.1, SEN60579.1, SEN60614.1, SEN68021.1, SEN68057.1, SEN97310.1
Translocase, and Base excision repair: SEN10001.1, nfo, nqrF, nqrE, nqrD, nqrC, nqrB, nqrA, sfsA, SEN44787.1, SEN44818.1, SEN44851.1, SEN44885.1, ung, SEN69218.1, nfi, SEN97322.1, SEN97343.1, SEN97370.1, SEN97153.1, rnfE, rnfG, rnfD, rnfC, rnfB, rnfA, SEO07026.1, SEO07058.1, SEO07088.1, nth, SEO22945.1, SEO46364.1, mutM
Mixed, incl. Base excision repair, and Permease family: SEN10001.1, nfo, sfsA, SEN44787.1, SEN44818.1, SEN44851.1, SEN44885.1, ung, SEN69218.1, nfi, SEN97322.1, SEN97343.1, SEN97370.1, SEN97153.1, nth, SEO46364.1, mutM
Base excision repair, and Permease family: SEN10001.1, nfo, ung, SEN69218.1, nfi, SEN97322.1, SEN97343.1, SEN97370.1, SEN97153.1, nth, SEO46364.1, mutM
AP endonuclease 1, and Base-excision repair: SEN10001.1, nfo, ung, SEN69218.1, SEN97153.1, nth
Mixed, incl. NUDIX domain, and AsmA-like C-terminal region: sfsA, SEN44787.1, SEN44818.1, SEN44851.1, SEN44885.1
Translocase: nqrF, nqrE, nqrD, nqrC, nqrB, nqrA, rnfE, rnfG, rnfD, rnfC, rnfB, rnfA, SEO22945.1
NqrDE/RnfAE, and FMN-binding: rnfE, rnfG, rnfD, rnfC, rnfA
Sodium transport: nqrF, nqrE, nqrD, nqrC, nqrB, nqrA
Mixed, incl. O-succinyltransferase activity, and Adenosine deaminase activity: SEN33465.1, SEN33544.1, metXS, SEN33620.1, SEN33649.1, SEN89504.1, SEN89530.1, SEN89547.1, trmL, SEO28512.1
Mixed, incl. Alanine racemase, N-terminal, and Homoserine/serine acetyltransferase MetX-like: SEN33465.1, SEN33544.1, metXS, SEN33620.1, SEN33649.1
Mixed, incl. Helicase superfamily c-terminal domain, and RNA polymerase: dinG, rhlB, SEN09971.1, rpoC, rpoB, rpoA, rapA, SEN16798.1, SEN35697.1, SEN42926.1, SEN45854.1, SEN73327.1, SEN83687.1, SEN91793.1, SEN91804.1, SEN91832.1, SEN91875.1, SEN91911.1, rpoZ, SEO02514.1, SEO02453.1, alaS, SEO16894.1, SEO16625.1, SEO27876.1, SEO41552.1, SEO44461.1
Mostly uncharacterized, incl. Aminotransferase, class I/classII, and NYN domain: SEN39456.1, SEN39267.1, SEN39300.1, mltG, azoR, SEN80295.1, SEN80206.1, SEN80239.1, SEN85013.1, SEN85035.1, SEN85066.1, SEN89797.1, SEO05723.1, SEO05744.1, SEO20665.1, SEO29687.1
Aminotransferase, class I/classII, and DNA-binding HTH domain, TetR-type: SEN89797.1, SEO05723.1, SEO05744.1, SEO20665.1, SEO29687.1
